Organism: Arabidopsis thaliana
Source: MapMan bin assignment (PLAZA 5.0)

Genes assigned to this bin (1):
- AT4G33670 (NAD(P)-linked oxidoreductase superfamily protein)

MapMan bin: Redox homeostasis > ascorbate-based redox regulation > ascorbate metabolism > L-galactose biosynthesis pathway > L-galactose dehydrogenase (GalDH)
Identifier: 10.5.6.1.7
Parent bin: Redox homeostasis > ascorbate-based redox regulation > ascorbate metabolism > L-galactose biosynthesis pathway
